Peptidoglycan biosynthesis in Tetzosporium hominis

Class: Cell wall biogenesis. Proteins placed by automatic annotation (unreviewed entries).

Member: D-alanine--D-alanine ligase (EC 6.3.2.4). Genes: ddl (CF394_09425, A0A264W316)
  2 D-alanine + ATP = D-alanyl-D-alanine + ADP + phosphate + H(+) [RHEA:11224]
Member: UDP-N-acetylmuramate dehydrogenase (EC 1.3.1.98). Genes: murB (CF394_09285, A0A264W4H4)
  UDP-N-acetyl-alpha-D-muramate + NADP(+) = UDP-N-acetyl-3-O-(1-carboxyvinyl)-alpha-D-glucosamine + NADPH + H(+) [RHEA:12248]
Member: glutamate racemase (EC 5.1.1.3). Genes: murI (CF394_00440, A0A264W7E6)
  L-glutamate = D-glutamate [RHEA:12813]
Member: UDP-N-acetylmuramoyl-L-alanine--D-glutamate ligase (EC 6.3.2.9). Genes: murD (CF394_01955, A0A264W6J2)
  UDP-N-acetyl-alpha-D-muramoyl-L-alanine + D-glutamate + ATP = UDP-N-acetyl-alpha-D-muramoyl-L-alanyl-D-glutamate + ADP + phosphate + H(+) [RHEA:16429]
Member: UDP-N-acetylglucosamine 1-carboxyvinyltransferase (EC 2.5.1.7). Genes: murA (CF394_10930, A0A264W295), murA (CF394_10795, A0A264W2A4)
  phosphoenolpyruvate + UDP-N-acetyl-alpha-D-glucosamine = UDP-N-acetyl-3-O-(1-carboxyvinyl)-alpha-D-glucosamine + phosphate [RHEA:18681]
Member: UDP-N-acetylmuramate--L-alanine ligase (EC 6.3.2.8). Genes: murC (CF394_12505, A0A264W0S9)
  UDP-N-acetyl-alpha-D-muramate + L-alanine + ATP = UDP-N-acetyl-alpha-D-muramoyl-L-alanine + ADP + phosphate + H(+) [RHEA:23372]
Member: UDP-N-acetylmuramoyl-tripeptide--D-alanyl-D-alanine ligase (EC 6.3.2.10). Genes: murF (CF394_09430, A0A264W2Z9)
  D-alanyl-D-alanine + UDP-N-acetyl-alpha-D-muramoyl-L-alanyl-gamma-D-glutamyl-meso-2,6-diaminopimelate + ATP = UDP-N-acetyl-alpha-D-muramoyl-L-alanyl-gamma-D-glutamyl-meso-2,6-diaminopimeloyl-D-alanyl-D-alanine + ADP + phosphate + H(+) [RHEA:28374]
Member: phospho-N-acetylmuramoyl-pentapeptide-transferase (EC 2.7.8.13). Genes: mraY (CF394_01950, A0A264W6M5)
  UDP-N-acetyl-alpha-D-muramoyl-L-alanyl-gamma-D-glutamyl-meso-2,6-diaminopimeloyl-D-alanyl-D-alanine + di-trans,octa-cis-undecaprenyl phosphate = di-trans,octa-cis-undecaprenyl diphospho-N-acetyl-alpha-D-muramoyl-L-alanyl-D-glutamyl-meso-2,6-diaminopimeloyl-D-alanyl-D-alanine + UMP [RHEA:28386]
Member: undecaprenyldiphospho-muramoylpentapeptide beta-N-acetylglucosaminyltransferase (EC 2.4.1.227). Genes: murG (CF394_04065, A0A264W568)
  di-trans,octa-cis-undecaprenyl diphospho-N-acetyl-alpha-D-muramoyl-L-alanyl-D-glutamyl-meso-2,6-diaminopimeloyl-D-alanyl-D-alanine + UDP-N-acetyl-alpha-D-glucosamine = di-trans,octa-cis-undecaprenyl diphospho-[N-acetyl-alpha-D-glucosaminyl-(1->4)]-N-acetyl-alpha-D-muramoyl-L-alanyl-D-glutamyl-meso-2,6-diaminopimeloyl-D-alanyl-D-alanine + UDP + H(+) [RHEA:31227]
Other members. Genes: CF394_08320 (A0A264W369), CF394_07555 (A0A264W3E8)
